CAMK,TNF, TNFAIP3, IL1A Complex

Organism: Bos taurus

Subunits
Tumor necrosis factor (TNF, UniProt Q27978). Cytokine that binds to TNFRSF1A/TNFR1 and TNFRSF1B/TNFBR. It is mainly secreted by macrophages and can induce cell death of certain tumor cell lines. It is potent pyrogen causing fever by direct action or by stimulation of interleukin-1 secretion and is implicated in the induction of cachexia, Under certain conditions it can stimulate cell proliferation and induce cell differentiation.
Interleukin-1 alpha (IL1A, UniProt P08831). Produced by activated macrophages, IL-1 stimulates thymocyte proliferation by inducing IL-2 release, B-cell maturation and proliferation, and fibroblast growth factor activity. IL-1 proteins are involved in the inflammatory response, being identified as endogenous pyrogens, and are reported to stimulate the release of prostaglandin and collagenase from synovial cells.
Nuclear receptor coactivator (NCOA3, UniProt F1MVD0)
Calcium/calmodulin dependent protein kinase kinase 1 (CAMKK1, UniProt E1BIP3)
Calcium/calmodulin dependent protein kinase kinase 2 (CAMKK2, UniProt Q148H3)

Regulation
Transcription factor p65 activates (+) CAMK,TNF, TNFAIP3, IL1A Complex